Glutathione biosynthesis in Lentilactobacillus parabuchneri

Class: Sulfur metabolism. Proteins placed by automatic annotation (unreviewed entries).

Sub-pathway: glutathione from L-cysteine and L-glutamate
Step 1 of 2: glutamate--cysteine ligase (EC 6.3.2.2). Genes: FAM23169_00720 (A0A1X1FG56), FAM23169_00722 (A0A1X1FG84), FAM23169_00717 (A0A1X1FGU4), FAM23169_00235 (A0A1X1FHT2)
  L-cysteine + L-glutamate + ATP = gamma-L-glutamyl-L-cysteine + ADP + phosphate + H(+) [RHEA:13285]
